L-valine biosynthesis in Halogranum rubrum

Class: Amino-acid biosynthesis. Proteins placed by automatic annotation (unreviewed entries).

Sub-pathway: L-valine from pyruvate
Step 1 of 4: acetolactate synthase (EC 2.2.1.6). Genes: SAMN04487950_4395 (A0A1I4J545)
  2 pyruvate + H(+) = (2S)-2-acetolactate + CO2 [RHEA:25249]
Step 2 of 4: ketol-acid reductoisomerase (NADP(+)) (EC 1.1.1.86); ketol-acid reductoisomerase [NAD(P)(+)] (EC 1.1.1.383); ketol-acid reductoisomerase (NAD(+)) (EC 1.1.1.382). Genes: ilvC (SAMN04487950_4397, A0A1I4J546)
  (2R)-2,3-dihydroxy-3-methylbutanoate + NADP(+) = (2S)-2-acetolactate + NADPH + H(+) [RHEA:22068]
  (2R,3R)-2,3-dihydroxy-3-methylpentanoate + NADP(+) = (S)-2-ethyl-2-hydroxy-3-oxobutanoate + NADPH + H(+) [RHEA:13493]
  (2R)-2,3-dihydroxy-3-methylbutanoate + NAD(+) = (2S)-2-acetolactate + NADH + H(+) [RHEA:30627]
Step 3 of 4: dihydroxy-acid dehydratase (EC 4.2.1.9). Genes: ilvD (SAMN04487950_1252, A0A1I4CL16)
  (2R,3R)-2,3-dihydroxy-3-methylpentanoate = (S)-3-methyl-2-oxopentanoate + H2O [RHEA:27694]
  (2R)-2,3-dihydroxy-3-methylbutanoate = 3-methyl-2-oxobutanoate + H2O [RHEA:24809]
Step 4 of 4: branched-chain-amino-acid transaminase (EC 2.6.1.42). Genes: ilvE (SAMN04487950_3056, A0A1I4G804)
  L-leucine + 2-oxoglutarate = 4-methyl-2-oxopentanoate + L-glutamate [RHEA:18321]
  L-isoleucine + 2-oxoglutarate = (S)-3-methyl-2-oxopentanoate + L-glutamate [RHEA:24801]
  L-valine + 2-oxoglutarate = 3-methyl-2-oxobutanoate + L-glutamate [RHEA:24813]

Not placed at a step:
Other members. Genes: SAMN04487950_4396 (A0A1I4J690)
